# Cell cycle organisation > DNA replication > preinitiation > origin recognition complex > component ORC6

Organism: Aegilops tauschii
Source: MapMan bin assignment (PLAZA 5.0)

Genes assigned to this bin (2):
- AET5Gv20538000
- AET2Gv20326900

Identifier: 13.2.1.1.6
Parent bin: Cell cycle organisation > DNA replication > preinitiation > origin recognition complex
